Pathway: Phosphotransferase system (PTS) - Corynebacterium pseudokroppenstedtii
KEGG pathway cpsk02060
Organism: Corynebacterium pseudokroppenstedtii (Prokaryotes > Bacteria > Actinomycetota > Corynebacterium)
Genes are placed on KEGG's reference pathway by orthology. The organism may not use every step.
Only part of this genome's gene assignments is listed here.
Class: Environmental Information Processing > Membrane transport

## Interactions and regulation (reference wiring, genes placed by orthology)
  D-Glucose is linked to Q0N40_01165 [crr] (relation type not given).
  Q0N40_01165 [crr] is linked to D-Glucose 6-phosphate (relation type not given).
  Maltose/D-Glucose is linked to Q0N40_01165 [crr] (relation type not given).
  Q0N40_01165 [crr] is linked to Maltose 6'-phosphate/D-Glucose 6-phosphate (relation type not given).
  Arbutin/Salicin is linked to Q0N40_09185 [bglF] (relation type not given).
  Q0N40_09185 [bglF] is linked to Arbutin 6-phosphate/Salicin 6-phosphate (relation type not given).
  Arbutin/Salicin/Cellobiose is linked to Q0N40_01165 [crr] (relation type not given).
  Q0N40_01165 [crr] is linked to Arbutin 6-phosphate/Salicin 6-phosphate/6-Phospho-beta-D-glucosyl-(1,4)-D-glucose (relation type not given).
  alpha,alpha-Trehalose is linked to Q0N40_01165 [crr] (relation type not given).
  Q0N40_01165 [crr] is linked to alpha,alpha'-Trehalose 6-phosphate (relation type not given).
  N-Acetylmuramate is linked to Q0N40_01165 [crr] (relation type not given).
  Q0N40_01165 [crr] is linked to N-Acetylmuramic acid 6-phosphate (relation type not given).

## Genes
  Q0N40_09185: beta-glucoside-specific PTS transporter subunit IIABC [K02757; EC 2.7.1.-]
  Q0N40_01165: PTS glucose transporter subunit IIA [K02777; EC 2.7.1.-]
  ptsP (Q0N40_05780): phosphoenolpyruvate-protein phosphotransferase (PTS system enzyme I) [K08483; EC 2.7.3.9]
